Menaquinone biosynthesis in Helicobacter enhydrae

Class: Quinol/quinone metabolism. Proteins placed by automatic annotation (unreviewed entries).

Sub-pathway: menaquinol from 1,4-dihydroxy-2-naphthoate
Step 2 of 2: demethylmenaquinone methyltransferase (EC 2.1.1.163). Genes: menG (BBW65_06760, A0A1B1U709)
  a 2-demethylmenaquinol + S-adenosyl-L-methionine = a menaquinol + S-adenosyl-L-homocysteine + H(+) [RHEA:42640]

Not placed at a step:
Member: aminodeoxyfutalosine synthase (EC 2.5.1.120). Genes: mqnE (BBW65_04645, A0A1B1U5X7)
  3-[(1-carboxyvinyl)-oxy]benzoate + S-adenosyl-L-methionine + H2O = 6-amino-6-deoxyfutalosine + hydrogencarbonate + L-methionine + H(+) [RHEA:33075]
Member: cyclic dehypoxanthinyl futalosine synthase (EC 1.21.98.1). Genes: mqnC (BBW65_01745, A0A1B1U4I4)
  dehypoxanthine futalosine + S-adenosyl-L-methionine = cyclic dehypoxanthinylfutalosinate + 5'-deoxyadenosine + L-methionine + H(+) [RHEA:33083]
Member: 5,8-dihydroxy-2-naphthoate synthase (EC 4.1.99.29). Genes: mqnD (BBW65_07490, A0A1B1U7D0)
  cyclic dehypoxanthinylfutalosinate = 1,4-dihydroxy-6-naphthoate + dihydroxyacetone [RHEA:33087]
Member: chorismate dehydratase (EC 4.2.1.151). Genes: mqnA (BBW65_06210, A0A1B1U6U6)
  chorismate = 3-[(1-carboxyvinyl)-oxy]benzoate + H2O [RHEA:40051]
